AGORA2 Kluyvera intermedia FOSA7093: Sulfur metabolism
Organism: Kluyvera intermedia FOSA7093
5 reactions and 7 genes.
Reactions are grouped by the subsystem they have in other AGORA2 strains.

1. Sulfate adenyltransferase (SADT2), EC 2.7.7.4
   ATP + GTP + H2O + sulfate => 5-adenylyl sulfate(2-) + GDP + phosphate + Diphosphate  (cytoplasm)
   Genes: AB182_RS04590 and AB182_RS04585

2. sulfite reductase (NADPH2) (SULR), EC 1.8.2.2
   3 H2O + Hydrogen sulfide + 3 NADP+ <=> 5 H+ + 3 NADPH + Sulfite  (cytoplasm)
   Genes: AB182_RS04550 and AB182_RS04545

3. Thiosulfate Sulfurtransferase (THSFST), EC 2.8.1.1
   hydrogen cyanide + thiosulfate(2-) <=> H+ + Sulfite + thiocyanate  (cytoplasm)
   Genes: AB182_RS27290

4. AMP,sulfite:thioredoxin-disulfide oxidoreductase(adenosine-5-phosphosulfate-forming) (PAAMOR), EC 1.8.4.10
   H2O + Phosphoadenosine phosphosulfate + Reduced thioredoxin => AMP + 2 H+ + phosphate + Sulfite + Oxidized thioredoxin  (cytoplasm)
   Genes: unknown gene and AB182_RS04555

5. Thioredoxin reductase (EC 1.8.1.9) (TRDRr)
   H+ + NADPH + Oxidized thioredoxin <=> NADP+ + Reduced thioredoxin  (cytoplasm)
   Genes: AB182_RS16625

Genes: AB182_RS04555, AB182_RS04590, AB182_RS04585, AB182_RS04550, AB182_RS04545, AB182_RS27290, AB182_RS16625